# Cellular respiration > oxidative phosphorylation > cytochrome c > CCM cytochrome c maturation system (system I) > apocytochrome-heme assembly complex > component CcmH

Organism: Oryza alta
Source: MapMan bin assignment (PLAZA 5.0)

Genes assigned to this bin (2):
- GWHGAZTO017673
- GWHGAZTO069334

Identifier: 2.4.4.2.3.3
Parent bin: Cellular respiration > oxidative phosphorylation > cytochrome c > CCM cytochrome c maturation system (system I) > apocytochrome-heme assembly complex
